Organism: Nothocercus julius. Proteins placed by automatic annotation (unreviewed entries).

Other members. Genes: Pisd (NOTJUL_R07683, A0A7K7WJZ3), Pcyt2 (NOTJUL_R10902, A0A7K7WS98)

Pathway: phosphatidylethanolamine biosynthesis (phospholipid metabolism) in Nothocercus julius.
